EMBL GEMs Demequina lutea NBRC 106155: Transport, extracellular
Organism: Demequina lutea NBRC 106155
29 reactions and 14 genes.
The model file names no subsystems; reactions are grouped by the subsystem or pathway that their identifiers have in BiGG, VMH, KEGG or MetaCyc, so a group may be only a fragment of its pathway.

1. Acetaldehyde reversible transport (ACALDt)
   Acetaldehyde [extracellular space] <-> Acetaldehyde [cytosol]
   Genes: none (spontaneous)

2. Adenine transport in via proton symport (ADEt2)
   Adenine [extracellular space] + H+ [extracellular space] -> Adenine [cytosol] + H+ [cytosol]

3. 2 oxoglutarate reversible transport via symport (AKGt2r)
   2-Oxoglutarate [extracellular space] + H+ [extracellular space] <-> 2-Oxoglutarate [cytosol] + H+ [cytosol]
   Genes: WP_083971707.1

4. L arganine reversible transport via proton symport (ARGt2r)
   L-Arginine [extracellular space] + H+ [extracellular space] -> L-Arginine [cytosol] + H+ [cytosol]
   Genes: WP_083971826.1

5. ARGtiDF (ARGt5r)
   L-Arginine [extracellular space] <-> L-Arginine [cytosol]
   Genes: WP_062074686.1

6. Benzoate transport (diffusion) (BZt)
   Benzoate [extracellular space] <-> Benzoate [cytosol]
   Genes: none (spontaneous)

7. Choline transport via proton symport (CHLt2)
   Choline [extracellular space] + H+ [extracellular space] <-> Choline [cytosol] + H+ [cytosol]

8. CO2 transporter via diffusion (CO2t)
   CO2 [extracellular space] <-> CO2 [cytosol]
   Genes: none (spontaneous)

9. Deoxyribose transport via ABC system (DRIBabc)
   ATP [cytosol] + H2O [cytosol] + Deoxyribose [extracellular space] -> ADP [cytosol] + H+ [cytosol] + Phosphate [cytosol] + Deoxyribose [cytosol]

10. Deoxyuridine transport in via proton symport (DURIt2)
   Deoxyuridine [extracellular space] + H+ [extracellular space] -> Deoxyuridine [cytosol] + H+ [cytosol]

11. Ethanolamine transport via diffusion  extracellular (ETHAt)
   Ethanolamine [extracellular space] <-> Ethanolamine [cytosol]

12. D-glucose transport in via proton symport (GLCt2)
   D-Glucose [extracellular space] + H+ [extracellular space] -> D-Glucose [cytosol] + H+ [cytosol]
   Genes: WP_062075580.1

13. Glyceraldehyde facilitated diffusion (GLYALDt)
   D-Glyceraldehyde [extracellular space] <-> D-Glyceraldehyde [cytosol]
   Genes: WP_083971618.1

14. Glycerol transport via channel (GLYCt)
   Glycerol [cytosol] <-> Glycerol [extracellular space]
   Genes: WP_083971618.1

15. Guanine reversible transport via proton symport (GUAt2r)
   Guanine [extracellular space] + H+ [extracellular space] -> Guanine [cytosol] + H+ [cytosol]
   Genes: WP_062074623.1

16. H2O transport via diffusion (H2Ot)
   H2O [extracellular space] <-> H2O [cytosol]
   Genes: WP_062074516.1 (can also be spontaneous)

17. H2St
   Hydrogen sulfide [extracellular space] <-> Hydrogen sulfide [cytosol]
   Genes: none (spontaneous)

18. Hypoxanthine reversible transport via proton symport (HXANt2r)
   H+ [extracellular space] + Hypoxanthine [extracellular space] -> H+ [cytosol] + Hypoxanthine [cytosol]
   Genes: WP_062074623.1

19. Potassium reversible transport  via proton symport (Kt2r)
   H+ [extracellular space] + Potassium [extracellular space] -> H+ [cytosol] + Potassium [cytosol]
   Genes: WP_083971161.1 or (WP_062074251.1 and WP_083971161.1)

20. LYStiDF (LYSt5r)
   L-Lysine [extracellular space] <-> L-Lysine [cytosol]
   Genes: WP_062074686.1

21. Melibiose transport in via symport (MELIBt2)
   H+ [extracellular space] + Melibiose [extracellular space] -> H+ [cytosol] + Melibiose [cytosol]

22. Sodium proton antiporter  HNA is 11 (NAt3_1)
   Sodium [cytosol] + H+ [extracellular space] -> H+ [cytosol] + Sodium [extracellular space]
   Genes: WP_062075081.1 or WP_083971201.1

23. Ammonia reversible transport (NH4t)
   Ammonium [extracellular space] <-> Ammonium [cytosol]
   Genes: WP_062075736.1 or WP_083971665.1 (can also be spontaneous)

24. O2 transport  diffusion (O2t)
   O2 [extracellular space] <-> O2 [cytosol]
   Genes: none (spontaneous)

25. Spermidine transport out via proton antiport (SPMDt3)
   Spermidine [cytosol] + H+ [extracellular space] -> H+ [cytosol] + Spermidine [extracellular space]
   Genes: WP_062074383.1

26. Succinate transport via proton symport (SUCCt2r)
   H+ [extracellular space] + Succinate [extracellular space] <-> H+ [cytosol] + Succinate [cytosol]

27. Urea transport via facilitate diffusion (UREAt)
   Urea [extracellular space] <-> Urea [cytosol]
   Genes: WP_083971618.1

28. Ornithine transport via diffusion (ORNt)
   Ornithine [extracellular space] <-> Ornithine [cytosol]
   Genes: WP_062074686.1

29. Putrescine/ornithine antiporter (PTRCORNt7)
   Ornithine [cytosol] + Putrescine [extracellular space] <-> Putrescine [cytosol] + Ornithine [extracellular space]

Genes: WP_083971707.1, WP_083971826.1, WP_062074686.1, WP_062075580.1, WP_083971618.1, WP_062074623.1, WP_062074516.1, WP_083971161.1, WP_062074251.1, WP_062075081.1, WP_083971201.1, WP_062075736.1, WP_083971665.1, WP_062074383.1